Phenylalanine metabolism - Aeromonas rivipollensis
KEGG pathway arv00360
Organism: Aeromonas rivipollensis (Prokaryotes > Bacteria > other Gammaproteobacteria > Aeromonas)
Derived from the reference map by orthology, which does not show that the pathway is active here.
Class: Metabolism > Amino acid metabolism

## Reactions
* Phenylpyruvate <=> L-Phenylalanine. L-Phenylalanine + 2-Oxoglutarate <=> Phenylpyruvate + L-Glutamate (R00694, EC 2.6.1.1, 2.6.1.57, 2.6.1.9). Catalysed by aspartate aminotransferase: C7N77_11520; histidinol-phosphate aminotransferase: C7N77_14510; aromatic-amino-acid transaminase: C7N77_00770.
* D-Phenylalanine => Phenylpyruvate. D-Phenylalanine + H2O + Quinone <=> Phenylpyruvate + Ammonia + Hydroquinone (R01374, EC 1.4.5.1). Catalysed by D-amino-acid dehydrogenase: C7N77_13160.
* Phenylpyruvate => 2-Hydroxyphenylacetate. Phenylpyruvate + Oxygen <=> 2-Hydroxyphenylacetate + CO2 (R01372, EC 1.13.11.27). Catalysed by 4-hydroxyphenylpyruvate dioxygenase: hppD (C7N77_12340).
* L-Phenylalanine => N-Acetyl-L-phenylalanine. Acetyl-CoA + L-Phenylalanine <=> CoA + N-Acetyl-L-phenylalanine (R00693, EC 2.3.1.53). Catalysed by L-phenylalanine/L-methionine N-acetyltransferase: C7N77_05790.
* L-Phenylalanine => 2-Phenylacetamide. L-Phenylalanine + Oxygen <=> 2-Phenylacetamide + CO2 (R00698, EC 1.11.1.21). Catalysed by catalase-peroxidase: katG (C7N77_13060).
* L-Phenylalanine => L-Tyrosine. Tetrahydrobiopterin + L-Phenylalanine + Oxygen <=> Dihydrobiopterin + L-Tyrosine + H2O (R01795, EC 1.14.16.1). Catalysed by phenylalanine-4-hydroxylase: C7N77_15465.
